A KEGG organism pathway
Organism: Aliinostoc sp. HNIBRCY26 (Prokaryotes > Bacteria > Cyanobacteriota > Aliinostoc)
Projected from a reference pathway through KEGG orthologs, so not all of it need apply to this organism.
Only part of this genome's gene assignments is listed here.

Genes:
- trpE (ACQFX9_10475): anthranilate synthase component I [K01657; EC 4.1.3.27]
- secE (ACQFX9_03755): preprotein translocase subunit SecE [K03073]
- secG (ACQFX9_07745): preprotein translocase subunit SecG [K03075]
- secY (ACQFX9_07865): preprotein translocase subunit SecY [K03076]
- ftsY (ACQFX9_02890): fused signal recognition particle receptor [K03110]
- ACQFX9_15750: S8 family peptidase [K14645; EC 3.4.21.-]

This pathway is Quorum sensing - Aliinostoc sp. HNIBRCY26.
KEGG pathway alih02024
Class: Cellular Processes > Cellular community - prokaryotes
